Membrane bioenergetics in Gordonia westfalica DSM 44215
Subsystem of EMBL GEMs Gordonia westfalica DSM 44215, a genome-scale metabolic model of Gordonia westfalica DSM 44215. It holds 3 reactions and 4 genes.
The model file names no subsystems; reactions are grouped by the subsystem or pathway that their identifiers have in BiGG, VMH, KEGG or MetaCyc, so a group may be only a fragment of its pathway.

1. FMN reductase  NADPH dependent (FMNRy)
   FMN + H+ + NADPH -> NADP+ + Flavin mononucleotide reduced  (cytosol)

2. NADH dehydrogenase  Menaquinone 7  no proton (NADH4)
   H+ + NADH + Menaquinone 7 -> NAD+ + Menaquinol 7  (cytosol)
   Genes: WP_074848651.1 or WP_074849342.1

3. Nitrate reductase (NTR3B)
   2 H+ [cytosol] + Nitrate [cytosol] + Menaquinol 7 [cytosol] -> H2O [cytosol] + Nitrite [cytosol] + 2 H+ [extracellular space] + Menaquinone 7 [cytosol]
   Genes: WP_074849296.1 and WP_074853236.1

Genes: WP_074848651.1, WP_074849342.1, WP_074849296.1, WP_074853236.1